A KEGG organism pathway
Organism: Calycomorphotria hydatis (Prokaryotes > Bacteria > Planctomycetota > Calycomorphotria)
Genes are placed on KEGG's reference pathway by orthology. The organism may not use every step.

[Reaction sequence 1]
(1) Acetyl-CoA <=> Acetyl phosphate. Acetyl-CoA + Orthophosphate <=> CoA + Acetyl phosphate (R00230, EC 2.3.1.8). Catalysed by phosphate acetyltransferase: pta_1 (V22_11670); putative phosphotransacetylase: pduL (V22_01000).
(2) Acetyl phosphate <=> Acetate. ATP + Acetate <=> ADP + Acetyl phosphate (R00315, EC 2.7.2.1). Catalysed by acetate kinase: ackA (V22_11660).

[Further reactions]
* L-Cysteate => Taurine. L-Cysteate <=> Taurine + CO2 (R01682, EC 4.1.1.15). Catalysed by glutamate decarboxylase: gadB (V22_15430).
* L-Alanine <=> Pyruvate. L-Alanine + NAD+ + H2O <=> Pyruvate + Ammonia + NADH + H+ (R00396, EC 1.4.1.1). Catalysed by alanine dehydrogenase: ald (V22_02500).
* 3-Sulfino-L-alanine => Hypotaurine. 3-Sulfino-L-alanine <=> Hypotaurine + CO2 (R02466, EC 4.1.1.15). Catalysed by glutamate decarboxylase: gadB.

The pathway described above: Taurine and hypotaurine metabolism - Calycomorphotria hydatis
KEGG pathway chya00430
Class: Metabolism > Metabolism of other amino acids

[Modules complete in this genome]
* Phosphate acetyltransferase-acetate kinase pathway, acetyl-CoA => acetate (M00579)
